A KEGG organism pathway
Organism: Aminobacter aminovorans (Prokaryotes > Bacteria > Alphaproteobacteria > Aminobacter)
Projected from a reference pathway through KEGG orthologs, so not all of it need apply to this organism.

## Genes
AA2016_2102: hypothetical protein [K02408]
AA2016_2089: flagellar M-ring protein FliF [K02409]
AA2016_2112: hypothetical protein [K02410]
AA2016_2106: ATP synthase [K02412; EC 7.4.2.8]
AA2016_2096: hypothetical protein [K02415]
AA2016_2110: Surface presentation of antigens (SPOA) protein [K02416]
AA2016_2111: flagellar motor switch protein FliN [K02417]
AA2016_2095: flagellar biosynthesis protein FliP [K02419]
AA2016_2076: Flagellar biosynthesis protein FliQ [K02420]
AA2016_2073: flagellar biosynthesis protein FliR [K02421]
AA2016_2074: flagellar biosynthesis protein FlhA [K02400]
AA2016_2113: flagellar biosynthesis protein FlhB [K02401]
AA2016_2100: flagellar basal body P-ring biosynthesis protein FlgA [K02386]
AA2016_2104: hypothetical protein [K02387]
AA2016_2103: flagellar basal body rod protein FlgC [K02388]
AA2016_2077: Flagellar hook assembly scaffolding protein FlgD [K02389]
AA2016_2082: Flagellar hook protein FlgE [K02390]
AA2016_2107: flagellar basal body rod protein FlgF [K02391]
AA2016_2101: flagellar basal-body rod protein FlgG [K02392]
AA2016_2097: hypothetical protein [K02393]
AA2016_2099: flagellar P-ring protein FlgI [K02394]
AA2016_2071: Flagellar protein FlgJ [K02395]
AA2016_2081: hypothetical protein [K02396]
AA2016_2080: hypothetical protein [K02397]
AA2016_2090: Flagellin domain-containing protein [K02406]
AA2016_2091: flagellin [K02406]
AA2016_2092: Flagellin C [K02406]
AA2016_2093: Flagellin [K02406]
AA2016_2094: flagellin [K02406]
AA2016_2109: flagellar motor protein MotA [K02556]
AA2016_2087: hypothetical protein [K02557]
AA2016_2086: hypothetical protein [K10564]
AA2016_2085: hypothetical protein [K10565]
AA2016_1369: amino acid ABC transporter substrate-binding protein [K02424]
AA2016_2578: RNA polymerase sigma factor RpoD [K03086]
AA2016_0243: RNA polymerase sigma54 factor [K03092]

Name of this pathway: Flagellar assembly - Aminobacter aminovorans
KEGG pathway aak02040
Class: Cellular Processes > Cell motility
